Organism: Heyndrickxia sporothermodurans. Proteins placed by automatic annotation (unreviewed entries).

Sub-pathway: S-methyl-5-thio-alpha-D-ribose 1-phosphate from S-methyl-5'-thioadenosine (hydrolase route)
Step 1 of 2: adenosylhomocysteine nucleosidase (EC 3.2.2.9); methylthioadenosine nucleosidase (EC 3.2.2.16). Genes: mtnN (B4102_1725, A0A150LFX3)
  S-methyl-5'-thioadenosine + H2O = 5-(methylsulfanyl)-D-ribose + adenine [RHEA:13617]
  S-adenosyl-L-homocysteine + H2O = S-(5-deoxy-D-ribos-5-yl)-L-homocysteine + adenine [RHEA:17805]
  5'-deoxyadenosine + H2O = 5-deoxy-D-ribose + adenine [RHEA:29859]

Pathway: L-methionine biosynthesis via salvage pathway (amino-acid biosynthesis) in Heyndrickxia sporothermodurans.
